One subsystem of EMBL GEMs Mycobacterium gilvum Spyr1, a genome-scale metabolic model of Mycobacterium gilvum Spyr1: 5 reactions and 5 genes.
The model file names no subsystems; reactions are grouped by the subsystem or pathway that their identifiers have in BiGG, VMH, KEGG or MetaCyc, so a group may be only a fragment of its pathway.

- Acetyl-CoA + Decanoyl CoA <=> 3-Oxododecanoyl-CoA + CoA in the cytosol. Acetyl CoA C acyltransferase  decanoyl CoA (EC 2.3.1.16), encoded by WP_011892929.1.
- Acetyl-CoA + Dodecanoyl CoA n C120CoA <=> 3-Oxotetradecanoyl-CoA + CoA in the cytosol. Acetyl CoA C acyltransferase  dodecanoyl CoA, encoded by WP_011892929.1.
- O2 + 2 2-Methylbutanoyl-CoA => 2 H2O + 2 Trans-2-Methylbut-2-enoyl-CoA in the cytosol. Acyl CoA dehydrogenase  2 methylbutnoyl CoA (EC 1.3.99.2), encoded by WP_011893434.1 or WP_011895390.1.
- NAD+ + Decanoyl CoA <=> Trans-Dec-2-enoyl-CoA + H+ + NADH in the cytosol. Acyl CoA dehydrogenase  decanoyl CoA (EC 1.1.1, 1.3.99.3), encoded by WP_011895773.1 or WP_013472501.1.
- NAD+ + Dodecanoyl CoA n C120CoA <=> H+ + NADH + Trans Dodec 2 enoyl CoA in the cytosol. Acyl CoA dehydrogenase  dodecanoyl CoA, encoded by WP_011895773.1 or WP_013472501.1.

Subsystem: Lipids